Organism: Clostridium grantii DSM 8605. Proteins placed by automatic annotation (unreviewed entries).

Sub-pathway: L-isoleucine from 2-oxobutanoate
Step 1 of 4: acetolactate synthase (EC 2.2.1.6). Genes: SAMN02745207_00090 (A0A1M5QHN5), SAMN02745207_00091 (A0A1M5QHS2), SAMN02745207_01244 (A0A1M5T7S5)
  2 pyruvate + H(+) = (2S)-2-acetolactate + CO2 [RHEA:25249]
Step 2 of 4: ketol-acid reductoisomerase (NADP(+)) (EC 1.1.1.86); ketol-acid reductoisomerase [NAD(P)(+)] (EC 1.1.1.383). Genes: ilvC (SAMN02745207_01243, A0A1M5T827)
  (2R)-2,3-dihydroxy-3-methylbutanoate + NADP(+) = (2S)-2-acetolactate + NADPH + H(+) [RHEA:22068]
  (2R,3R)-2,3-dihydroxy-3-methylpentanoate + NADP(+) = (S)-2-ethyl-2-hydroxy-3-oxobutanoate + NADPH + H(+) [RHEA:13493]
Step 3 of 4: dihydroxy-acid dehydratase (EC 4.2.1.9). Genes: ilvD (SAMN02745207_01465, A0A1M5TSL4)
  (2R,3R)-2,3-dihydroxy-3-methylpentanoate = (S)-3-methyl-2-oxopentanoate + H2O [RHEA:27694]
  (2R)-2,3-dihydroxy-3-methylbutanoate = 3-methyl-2-oxobutanoate + H2O [RHEA:24809]
Step 4 of 4: branched-chain-amino-acid transaminase (EC 2.6.1.42). Genes: SAMN02745207_00670 (A0A1M5RR83)
  L-isoleucine + 2-oxoglutarate = (S)-3-methyl-2-oxopentanoate + L-glutamate [RHEA:24801]
  L-leucine + 2-oxoglutarate = 4-methyl-2-oxopentanoate + L-glutamate [RHEA:18321]
  L-valine + 2-oxoglutarate = 3-methyl-2-oxobutanoate + L-glutamate [RHEA:24813]

Pathway: L-isoleucine biosynthesis (amino-acid biosynthesis) in Clostridium grantii DSM 8605.
